Organism: Fragaria x ananassa
Source: PlantRegMap (part 1 of 2)
Method: promoter scan with the factor's binding motif, no further support

Genes with the motif in their promoter (1221):
FANhyb_icon00000023_a.1.g00001.1, FANhyb_icon00000043_a.1.g00001.1, FANhyb_icon00000057_a.1.g00001.1, FANhyb_icon00000148_a.1.g00001.1, FANhyb_icon00000171_a.1.g00001.1, FANhyb_icon00000207_a.1.g00001.1, FANhyb_icon00000253_a.1.g00001.1, FANhyb_icon00000265_a.1.g00001.1, FANhyb_icon00000332_a.1.g00001.1, FANhyb_icon00000376_a.1.g00001.1, FANhyb_icon00000416_a.1.g00001.1, FANhyb_icon00000450_a.1.g00001.1, FANhyb_icon00000515_a.1.g00001.1, FANhyb_icon00000571_a.1.g00001.1, FANhyb_icon00000713_a.1.g00001.1, FANhyb_icon00000742_a.1.g00001.1, FANhyb_icon00000797_a.1.g00001.1, FANhyb_icon00000862_a.1.g00001.1, FANhyb_icon00001126_a.1.g00001.1, FANhyb_icon00001141_a.1.g00001.1, FANhyb_icon00001162_a.1.g00001.1, FANhyb_icon00001188_a.1.g00001.1, FANhyb_icon00001366_a.1.g00001.1, FANhyb_icon00001506_a.1.g00001.1, FANhyb_icon00001656_a.1.g00001.1,
FANhyb_icon00001725_a.1.g00001.1, FANhyb_icon00001729_a.1.g00001.1, FANhyb_icon00001770_a.1.g00001.1, FANhyb_icon00001774_a.1.g00001.1, FANhyb_icon00001875_a.1.g00001.1, FANhyb_icon00001941_a.1.g00001.1, FANhyb_icon00002048_a.1.g00001.1, FANhyb_icon00002083_a.1.g00001.1, FANhyb_icon00002109_a.1.g00001.1, FANhyb_icon00002534_a.1.g00001.1, FANhyb_icon00002671_a.1.g00001.1, FANhyb_icon00002706_a.1.g00001.1, FANhyb_icon00002930_a.1.g00001.1, FANhyb_icon00003047_a.1.g00001.1, FANhyb_icon00003054_a.1.g00001.1, FANhyb_icon00003189_a.1.g00002.1, FANhyb_icon00003266_a.1.g00001.1, FANhyb_icon00003333_a.1.g00001.1, FANhyb_icon00003357_a.1.g00001.1, FANhyb_icon00003404_a.1.g00001.1, FANhyb_icon00003499_a.1.g00001.1, FANhyb_icon00003595_a.1.g00001.1, FANhyb_icon00003764_a.1.g00001.1, FANhyb_icon00003828_a.1.g00001.1, FANhyb_icon00003916_a.1.g00001.1,
FANhyb_icon00004003_a.1.g00001.1, FANhyb_icon00004071_a.1.g00001.1, FANhyb_icon00004074_a.1.g00001.1, FANhyb_icon00004127_a.1.g00001.1, FANhyb_icon00004171_a.1.g00001.1, FANhyb_icon00004433_a.1.g00001.1, FANhyb_icon00004434_a.1.g00001.1, FANhyb_icon00004457_a.1.g00001.1, FANhyb_icon00004619_a.1.g00001.1, FANhyb_icon00004621_a.1.g00001.1, FANhyb_icon00004675_a.1.g00001.1, FANhyb_icon00004895_a.1.g00001.1, FANhyb_icon00005012_a.1.g00001.1, FANhyb_icon00005035_a.1.g00001.1, FANhyb_icon00005086_a.1.g00001.1, FANhyb_icon00005088_a.1.g00001.1, FANhyb_icon00005162_a.1.g00001.1, FANhyb_icon00005202_a.1.g00001.1, FANhyb_icon00005561_a.1.g00001.1, FANhyb_icon00005899_a.1.g00001.1, FANhyb_icon00006003_a.1.g00001.1, FANhyb_icon00006006_a.1.g00001.1, FANhyb_icon00006024_a.1.g00001.1, FANhyb_icon00006079_a.1.g00001.1, FANhyb_icon00006093_a.1.g00001.1,
FANhyb_icon00006181_a.1.g00001.1, FANhyb_icon00006307_a.1.g00001.1, FANhyb_icon00006493_a.1.g00001.1, FANhyb_icon00006634_a.1.g00001.1, FANhyb_icon00006642_a.1.g00001.1, FANhyb_icon00006695_a.1.g00001.1, FANhyb_icon00006697_a.1.g00001.1, FANhyb_icon00006898_a.1.g00002.1, FANhyb_icon00007051_a.1.g00001.1, FANhyb_icon00007086_a.1.g00001.1, FANhyb_icon00007310_a.1.g00001.1, FANhyb_icon00007313_a.1.g00001.1, FANhyb_icon00007378_a.1.g00001.1, FANhyb_icon00007410_a.1.g00001.1, FANhyb_icon00007512_a.1.g00001.1, FANhyb_icon00007516_a.1.g00001.1, FANhyb_icon00007716_a.1.g00001.1, FANhyb_icon00007804_a.1.g00001.1, FANhyb_icon00007809_a.1.g00001.1, FANhyb_icon00007940_a.1.g00001.1, FANhyb_icon00007950_a.1.g00001.1, FANhyb_icon00008015_a.1.g00001.1, FANhyb_icon00008183_a.1.g00001.1, FANhyb_icon00008268_a.1.g00001.1, FANhyb_icon00008549_a.1.g00001.1,
FANhyb_icon00008688_a.1.g00001.1, FANhyb_icon00008698_a.1.g00001.1, FANhyb_icon00008860_a.1.g00001.1, FANhyb_icon00008966_a.1.g00001.1, FANhyb_icon00008987_a.1.g00001.1, FANhyb_icon00009074_a.1.g00001.1, FANhyb_icon00009096_a.1.g00001.1, FANhyb_icon00009307_a.1.g00001.1, FANhyb_icon00009310_a.1.g00001.1, FANhyb_icon00009589_a.1.g00001.1, FANhyb_icon00009760_a.1.g00001.1, FANhyb_icon00009784_a.1.g00001.1, FANhyb_icon00010018_a.1.g00001.1, FANhyb_icon00010038_a.1.g00001.1, FANhyb_icon00010054_a.1.g00001.1, FANhyb_icon00010134_a.1.g00001.1, FANhyb_icon00010208_a.1.g00001.1, FANhyb_icon00010348_a.1.g00001.1, FANhyb_icon00010411_a.1.g00001.1, FANhyb_icon00010469_a.1.g00001.1, FANhyb_icon00010480_a.1.g00001.1, FANhyb_icon00010674_a.1.g00001.1, FANhyb_icon00011072_a.1.g00001.1, FANhyb_icon00011178_a.1.g00001.1, FANhyb_icon00011197_a.1.g00001.1,
FANhyb_icon00011206_a.1.g00001.1, FANhyb_icon00011616_a.1.g00001.1, FANhyb_icon00011742_a.1.g00001.1, FANhyb_icon00011746_a.1.g00001.1, FANhyb_icon00012307_a.1.g00001.1, FANhyb_icon00012439_a.1.g00001.1, FANhyb_icon00012477_a.1.g00001.1, FANhyb_icon00012542_a.1.g00001.1, FANhyb_icon00012577_a.1.g00001.1, FANhyb_icon00012593_a.1.g00001.1, FANhyb_icon00012762_a.1.g00001.1, FANhyb_icon00012788_a.1.g00001.1, FANhyb_icon00012816_a.1.g00001.1, FANhyb_icon00012937_a.1.g00001.1, FANhyb_icon00013011_a.1.g00001.1, FANhyb_icon00013153_a.1.g00001.1, FANhyb_icon00013202_a.1.g00001.1, FANhyb_icon00013319_a.1.g00001.1, FANhyb_icon00013319_a.1.g00002.1, FANhyb_icon00013560_a.1.g00001.1, FANhyb_icon00013571_a.1.g00001.1, FANhyb_icon00013644_a.1.g00001.1, FANhyb_icon00013797_a.1.g00001.1, FANhyb_icon00014006_a.1.g00001.1, FANhyb_icon00014014_a.1.g00001.1,
FANhyb_icon00014045_a.1.g00001.1, FANhyb_icon00014121_a.1.g00001.1, FANhyb_icon00014254_a.1.g00001.1, FANhyb_icon00014305_a.1.g00001.1, FANhyb_icon00014518_a.1.g00001.1, FANhyb_icon00014621_a.1.g00001.1, FANhyb_icon00014669_a.1.g00001.1, FANhyb_icon00015057_a.1.g00001.1, FANhyb_icon00015080_a.1.g00001.1, FANhyb_icon00015194_a.1.g00001.1, FANhyb_icon00015339_a.1.g00001.1, FANhyb_icon00015447_a.1.g00001.1, FANhyb_icon00015596_a.1.g00001.1, FANhyb_icon00015757_a.1.g00001.1, FANhyb_icon00015779_a.1.g00001.1, FANhyb_icon00015893_a.1.g00001.1, FANhyb_icon00015974_a.1.g00001.1, FANhyb_icon00015991_a.1.g00001.1, FANhyb_icon00016142_a.1.g00001.1, FANhyb_icon00016173_a.1.g00001.1, FANhyb_icon00016311_a.1.g00001.1, FANhyb_icon00016489_a.1.g00001.1, FANhyb_icon00016516_a.1.g00001.1, FANhyb_icon00016522_a.1.g00001.1, FANhyb_icon00016601_a.1.g00001.1,
FANhyb_icon00016641_a.1.g00001.1, FANhyb_icon00016709_a.1.g00001.1, FANhyb_icon00016799_a.1.g00001.1, FANhyb_icon00016872_a.1.g00001.1, FANhyb_icon00016892_a.1.g00001.1, FANhyb_icon00016978_a.1.g00001.1, FANhyb_icon00017524_a.1.g00001.1, FANhyb_icon00017573_a.1.g00001.1, FANhyb_icon00017770_a.1.g00001.1, FANhyb_icon00018158_a.1.g00001.1, FANhyb_icon00018223_a.1.g00001.1, FANhyb_icon00018294_a.1.g00002.1, FANhyb_icon00018357_a.1.g00001.1, FANhyb_icon00018381_a.1.g00001.1, FANhyb_icon00018413_a.1.g00001.1, FANhyb_icon00018485_a.1.g00001.1, FANhyb_icon00018764_a.1.g00002.1, FANhyb_icon00018805_a.1.g00001.1, FANhyb_icon00018839_a.1.g00001.1, FANhyb_icon00018972_a.1.g00001.1, FANhyb_icon00019001_a.1.g00001.1, FANhyb_icon00019090_a.1.g00001.1, FANhyb_icon00019179_a.1.g00001.1, FANhyb_icon00019276_a.1.g00001.1, FANhyb_icon00019395_a.1.g00001.1,
FANhyb_icon00019632_a.1.g00001.1, FANhyb_icon00019711_a.1.g00001.1, FANhyb_icon00019872_a.1.g00001.1, FANhyb_icon00019940_a.1.g00001.1, FANhyb_icon00020004_a.1.g00001.1, FANhyb_icon00020203_a.1.g00001.1, FANhyb_icon00020259_a.1.g00001.1, FANhyb_icon00020325_a.1.g00001.1, FANhyb_icon00020426_a.1.g00001.1, FANhyb_icon00020475_a.1.g00001.1, FANhyb_icon00020477_a.1.g00001.1, FANhyb_icon00020485_a.1.g00001.1, FANhyb_icon00020754_a.1.g00001.1, FANhyb_icon00020765_a.1.g00001.1, FANhyb_icon00020861_a.1.g00001.1, FANhyb_icon00020870_a.1.g00001.1, FANhyb_icon00020976_a.1.g00001.1, FANhyb_icon00021217_a.1.g00001.1, FANhyb_icon00021299_a.1.g00001.1, FANhyb_icon00021328_a.1.g00001.1, FANhyb_icon00021337_a.1.g00001.1, FANhyb_icon00021370_a.1.g00001.1, FANhyb_icon00021425_a.1.g00001.1, FANhyb_icon00021477_a.1.g00001.1, FANhyb_icon00021497_a.1.g00001.1,
FANhyb_icon00021543_a.1.g00001.1, FANhyb_icon00021633_a.1.g00001.1, FANhyb_icon00021795_a.1.g00001.1, FANhyb_icon00022141_a.1.g00001.1, FANhyb_icon00022197_a.1.g00001.1, FANhyb_icon00022240_a.1.g00001.1, FANhyb_icon00022404_a.1.g00001.1, FANhyb_icon00022784_a.1.g00001.1, FANhyb_icon00022804_a.1.g00001.1, FANhyb_icon00023115_a.1.g00001.1, FANhyb_icon00023329_a.1.g00001.1, FANhyb_icon00023365_a.1.g00001.1, FANhyb_icon00023367_a.1.g00001.1, FANhyb_icon00023471_a.1.g00001.1, FANhyb_icon00023756_a.1.g00001.1, FANhyb_icon00023935_a.1.g00001.1, FANhyb_icon00023946_a.1.g00001.1, FANhyb_icon00023990_a.1.g00001.1, FANhyb_icon00024134_a.1.g00001.1, FANhyb_icon00024376_a.1.g00001.1, FANhyb_icon00024383_a.1.g00001.1, FANhyb_icon00024413_a.1.g00001.1, FANhyb_icon00024430_a.1.g00001.1, FANhyb_icon00024461_a.1.g00001.1, FANhyb_icon00024516_a.1.g00001.1,
FANhyb_icon00024847_a.1.g00001.1, FANhyb_icon00024855_a.1.g00001.1, FANhyb_icon00024965_a.1.g00001.1, FANhyb_icon00024974_a.1.g00001.1, FANhyb_icon00025066_a.1.g00001.1, FANhyb_icon00025097_a.1.g00001.1, FANhyb_icon00025524_a.1.g00001.1, FANhyb_icon00025576_a.1.g00001.1, FANhyb_icon00026032_a.1.g00001.1, FANhyb_icon00026065_a.1.g00001.1, FANhyb_icon00026233_a.1.g00001.1, FANhyb_icon00026252_a.1.g00001.1, FANhyb_icon00026483_a.1.g00001.1, FANhyb_icon00027050_a.1.g00001.1, FANhyb_icon00027301_a.1.g00001.1, FANhyb_icon00027359_a.1.g00001.1, FANhyb_icon00027690_a.1.g00001.1, FANhyb_icon00027729_a.1.g00002.1, FANhyb_icon00027858_a.1.g00001.1, FANhyb_icon00027876_a.1.g00001.1, FANhyb_icon00027982_a.1.g00001.1, FANhyb_icon00028042_a.1.g00001.1, FANhyb_icon00028060_a.1.g00001.1, FANhyb_icon00028149_a.1.g00001.1, FANhyb_icon00028240_a.1.g00001.1,
FANhyb_icon00028240_a.1.g00002.1, FANhyb_icon00028477_a.1.g00001.1, FANhyb_icon00028779_a.1.g00001.1, FANhyb_icon00028782_a.1.g00001.1, FANhyb_icon00028952_a.1.g00001.1, FANhyb_icon00029102_a.1.g00001.1, FANhyb_icon00029520_a.1.g00001.1, FANhyb_icon00029683_a.1.g00001.1, FANhyb_icon00029947_a.1.g00001.1, FANhyb_icon00029982_a.1.g00001.1, FANhyb_icon00029984_a.1.g00001.1, FANhyb_icon00030326_a.1.g00001.1, FANhyb_icon00030355_a.1.g00001.1, FANhyb_icon00030429_a.1.g00001.1, FANhyb_icon00030700_a.1.g00001.1, FANhyb_icon00030933_a.1.g00001.1, FANhyb_icon00030990_a.1.g00001.1, FANhyb_icon00031022_a.1.g00001.1, FANhyb_icon00031546_a.1.g00001.1, FANhyb_icon00031590_a.1.g00001.1, FANhyb_icon00031868_a.1.g00001.1, FANhyb_icon00031915_a.1.g00001.1, FANhyb_icon00032084_a.1.g00001.1, FANhyb_icon00032142_a.1.g00001.1, FANhyb_icon00032515_a.1.g00001.1,
FANhyb_icon00032732_a.1.g00001.1, FANhyb_icon00033434_a.1.g00001.1, FANhyb_icon00033621_a.1.g00001.1, FANhyb_icon00033630_a.1.g00001.1, FANhyb_icon00034121_a.1.g00001.1, FANhyb_icon00034197_a.1.g00001.1, FANhyb_icon00034386_a.1.g00001.1, FANhyb_icon00034858_a.1.g00001.1, FANhyb_icon00034919_a.1.g00001.1, FANhyb_icon00034966_a.1.g00001.1, FANhyb_icon00035043_a.1.g00001.1, FANhyb_icon00035054_a.1.g00001.1, FANhyb_icon00035230_a.1.g00001.1, FANhyb_icon00035315_a.1.g00001.1, FANhyb_icon00035326_a.1.g00001.1, FANhyb_icon00035817_a.1.g00001.1, FANhyb_icon00035892_a.1.g00001.1, FANhyb_icon00036010_a.1.g00001.1, FANhyb_icon00036140_a.1.g00001.1, FANhyb_icon00036362_a.1.g00001.1, FANhyb_icon00036528_a.1.g00001.1, FANhyb_icon00036657_a.1.g00001.1, FANhyb_icon00037261_a.1.g00001.1, FANhyb_icon00037439_a.1.g00001.1, FANhyb_icon00037554_a.1.g00001.1,
FANhyb_icon00037709_a.1.g00001.1, FANhyb_icon00038204_a.1.g00001.1, FANhyb_icon00038266_a.1.g00001.1, FANhyb_icon00038337_a.1.g00001.1, FANhyb_icon00038484_a.1.g00001.1, FANhyb_icon00038585_a.1.g00001.1, FANhyb_icon00038626_a.1.g00001.1, FANhyb_icon00038916_a.1.g00001.1, FANhyb_icon00039539_a.1.g00001.1, FANhyb_icon00039740_a.1.g00001.1, FANhyb_icon00039968_a.1.g00001.1, FANhyb_icon00040178_a.1.g00001.1, FANhyb_icon00040446_a.1.g00001.1, FANhyb_icon00040827_a.1.g00001.1, FANhyb_icon00041176_a.1.g00001.1, FANhyb_icon00041354_a.1.g00001.1, FANhyb_icon00041530_a.1.g00001.1, FANhyb_icon00041545_a.1.g00001.1, FANhyb_icon00041777_a.1.g00001.1, FANhyb_icon00041781_a.1.g00001.1, FANhyb_icon00042304_a.1.g00001.1, FANhyb_icon00042444_a.1.g00001.1, FANhyb_icon00042861_a.1.g00001.1, FANhyb_icon00043353_a.1.g00001.1, FANhyb_icon00043354_a.1.g00001.1,
FANhyb_icon00043993_a.1.g00001.1, FANhyb_icon00044578_a.1.g00001.1, FANhyb_icon00044847_a.1.g00001.1, FANhyb_icon00045029_a.1.g00001.1, FANhyb_icon00045123_a.1.g00001.1, FANhyb_icon00045192_a.1.g00001.1, FANhyb_icon00045353_a.1.g00001.1, FANhyb_icon00045386_a.1.g00001.1, FANhyb_icon00045555_a.1.g00001.1, FANhyb_icon00045805_a.1.g00001.1, FANhyb_icon00046239_a.1.g00001.1, FANhyb_icon00046442_a.1.g00001.1, FANhyb_icon00046650_a.1.g00001.1, FANhyb_icon00046877_a.1.g00001.1, FANhyb_icon00047111_a.1.g00001.1, FANhyb_icon00047148_a.1.g00001.1, FANhyb_icon00047386_a.1.g00001.1, FANhyb_icon00047389_a.1.g00001.1, FANhyb_icon00047476_a.1.g00001.1, FANhyb_icon00047529_a.1.g00001.1, FANhyb_icon00047583_a.1.g00001.1, FANhyb_icon00048081_a.1.g00001.1, FANhyb_icon00048213_a.1.g00001.1, FANhyb_icon00048307_a.1.g00001.1, FANhyb_icon00048445_a.1.g00001.1,
FANhyb_icon00048535_a.1.g00001.1, FANhyb_icon00048772_a.1.g00001.1, FANhyb_icon00049029_a.1.g00001.1, FANhyb_icon00049041_a.1.g00001.1, FANhyb_icon00049298_a.1.g00001.1, FANhyb_icon00049540_a.1.g00001.1, FANhyb_icon00049710_a.1.g00001.1, FANhyb_icon00049811_a.1.g00001.1, FANhyb_icon00050213_a.1.g00001.1, FANhyb_icon00050324_a.1.g00001.1, FANhyb_icon00050646_a.1.g00001.1, FANhyb_icon00050818_a.1.g00001.1, FANhyb_icon00050893_a.1.g00001.1, FANhyb_icon00051073_a.1.g00001.1, FANhyb_icon00051206_a.1.g00001.1, FANhyb_icon00051635_a.1.g00001.1, FANhyb_icon00051700_a.1.g00001.1, FANhyb_icon00052087_a.1.g00001.1, FANhyb_icon00052274_a.1.g00001.1, FANhyb_icon00052593_a.1.g00001.1, FANhyb_icon00052594_a.1.g00001.1, FANhyb_icon00053040_a.1.g00001.1, FANhyb_icon00053155_a.1.g00001.1, FANhyb_icon00053508_a.1.g00001.1, FANhyb_icon00053704_a.1.g00001.1,
FANhyb_icon00053909_a.1.g00001.1, FANhyb_icon00054073_a.1.g00001.1, FANhyb_icon00054335_a.1.g00001.1, FANhyb_icon00054487_a.1.g00001.1, FANhyb_icon00054492_a.1.g00001.1, FANhyb_icon00054504_a.1.g00001.1, FANhyb_icon00054513_a.1.g00001.1, FANhyb_icon00054520_a.1.g00001.1, FANhyb_icon00054542_a.1.g00002.1, FANhyb_icon00054553_a.1.g00001.1, FANhyb_icon00054918_a.1.g00001.1, FANhyb_icon00055034_a.1.g00001.1, FANhyb_icon00055649_a.1.g00001.1, FANhyb_icon00057595_a.1.g00001.1, FANhyb_icon00057601_a.1.g00001.1, FANhyb_icon00057654_a.1.g00001.1, FANhyb_icon00057689_a.1.g00001.1, FANhyb_icon00058459_a.1.g00001.1, FANhyb_icon00058980_a.1.g00001.1, FANhyb_icon00059039_a.1.g00001.1, FANhyb_icon00059219_a.1.g00001.1, FANhyb_icon00059454_a.1.g00001.1, FANhyb_icon00059643_a.1.g00001.1, FANhyb_icon00059834_a.1.g00001.1, FANhyb_icon00060575_a.1.g00001.1,
FANhyb_icon00060974_a.1.g00001.1, FANhyb_icon00061554_a.1.g00001.1, FANhyb_icon00061660_a.1.g00001.1, FANhyb_icon00063054_a.1.g00001.1, FANhyb_icon00063435_a.1.g00001.1, FANhyb_icon00063891_a.1.g00001.1, FANhyb_icon00065539_a.1.g00001.1, FANhyb_icon13417369_s.1.g00001.1, FANhyb_icon13533309_s.1.g00001.1, FANhyb_icon13620707_s.1.g00001.1, FANhyb_icon13824183_s.1.g00001.1, FANhyb_icon13824185_s.1.g00001.1, FANhyb_icon13871493_s.1.g00001.1, FANhyb_icon13952237_o.1.g00001.1, FANhyb_icon14036399_o.1.g00001.1, FANhyb_icon14049621_s.1.g00001.1, FANhyb_icon14062471_s.1.g00001.1, FANhyb_icon14382661_r.1.g00001.1, FANhyb_icon14431833_s.1.g00001.1, FANhyb_icon14617087_s.1.g00001.1, FANhyb_icon14629641_s.1.g00001.1, FANhyb_icon14671967_s.1.g00001.1, FANhyb_icon14678525_r.1.g00001.1, FANhyb_icon14746187_s.1.g00001.1, FANhyb_icon14769687_s.1.g00001.1,
FANhyb_icon14838867_s.1.g00001.1, FANhyb_icon14915755_s.1.g00001.1, FANhyb_icon14957111_s.1.g00001.1, FANhyb_icon15052689_s.1.g00001.1, FANhyb_icon15070359_s.1.g00001.1, FANhyb_icon15163373_s.1.g00001.1, FANhyb_icon15174187_o.1.g00001.1, FANhyb_icon15175059_o.1.g00001.1, FANhyb_icon15230195_s.1.g00001.1, FANhyb_icon15230197_s.1.g00001.1, FANhyb_icon15291161_r.1.g00001.1, FANhyb_icon15321351_s.1.g00001.1, FANhyb_icon15334895_s.1.g00001.1, FANhyb_icon15344337_o.1.g00001.1, FANhyb_icon15344337_o.1.g00002.1, FANhyb_icon15376073_s.1.g00001.1, FANhyb_icon15376073_s.1.g00002.1, FANhyb_icon15401765_s.1.g00001.1, FANhyb_icon15401765_s.1.g00002.1, FANhyb_icon15433199_o.1.g00001.1, FANhyb_icon15446827_o.1.g00001.1, FANhyb_icon15454673_o.1.g00001.1, FANhyb_icon15498452_o.1.g00001.1, FANhyb_icon15510550_o.1.g00001.1, FANhyb_icon15529884_r.1.g00001.1,
FANhyb_icon15567706_s.1.g00001.1, FANhyb_icon15621102_o.1.g00001.1, FANhyb_icon15636686_o.1.g00001.1, FANhyb_icon15688184_o.1.g00001.1, FANhyb_icon15730136_s.1.g00001.1, FANhyb_icon15741716_o.1.g00001.1, FANhyb_icon15812544_o.1.g00001.1, FANhyb_icon15812544_o.1.g00002.1, FANhyb_icon15821486_s.1.g00001.1, FANhyb_icon15871660_o.1.g00001.1, FANhyb_icon15879778_o.1.g00001.1, FANhyb_icon15925160_o.1.g00001.1, FANhyb_icon15936502_s.1.g00001.1, FANhyb_icon15949092_s.1.g00001.1, FANhyb_icon16035277_o.1.g00001.1, FANhyb_icon16042195_o.1.g00001.1, FANhyb_icon16053475_o.1.g00001.1, FANhyb_icon16090609_s.1.g00001.1, FANhyb_icon16113583_o.1.g00001.1, FANhyb_icon16143193_s.1.g00001.1, FANhyb_icon16148751_s.1.g00001.1, FANhyb_icon16191981_o.1.g00001.1, FANhyb_icon16255527_s.1.g00001.1, FANhyb_icon16307691_s.1.g00001.1, FANhyb_icon16318723_s.1.g00001.1,
FANhyb_icon16331075_o.1.g00001.1, FANhyb_icon16375501_s.1.g00001.1, FANhyb_icon16389069_o.1.g00001.1, FANhyb_icon16538339_o.1.g00001.1, FANhyb_icon16546843_s.1.g00001.1, FANhyb_icon16548725_s.1.g00001.1, FANhyb_icon16579839_r.1.g00001.1, FANhyb_icon16736261_o.1.g00001.1, FANhyb_icon16886156_s.1.g00001.1, FANhyb_icon16886158_s.1.g00001.1, FANhyb_icon16892118_s.1.g00001.1, FANhyb_icon16892554_o.1.g00001.1, FANhyb_icon16901714_s.1.g00001.1, FANhyb_icon16918732_s.1.g00001.1, FANhyb_icon16922266_s.1.g00001.1, FANhyb_icon16926356_o.1.g00001.1, FANhyb_icon16951532_s.1.g00001.1, FANhyb_icon16970510_o.1.g00001.1, FANhyb_icon17000936_o.1.g00001.1, FANhyb_icon17061908_s.1.g00001.1, FANhyb_icon17128425_s.1.g00001.1, FANhyb_icon17130821_s.1.g00001.1, FANhyb_icon17142777_r.1.g00001.1, FANhyb_icon17150505_r.1.g00001.1, FANhyb_icon17232512_o.1.g00001.1,
FANhyb_icon17257014_r.1.g00001.1, FANhyb_icon17302476_s.1.g00001.1, FANhyb_icon17334684_o.1.g00001.1, FANhyb_icon17360344_o.1.g00001.1, FANhyb_icon17402580_o.1.g00001.1, FANhyb_icon17450492_o.1.g00001.1, FANhyb_icon17473182_o.1.g00001.1, FANhyb_icon17484986_s.1.g00001.1, FANhyb_icon17487764_o.1.g00001.1, FANhyb_icon17503760_o.1.g00001.1, FANhyb_icon17545313_o.1.g00001.1, FANhyb_icon17632663_o.1.g00001.1, FANhyb_icon17648175_o.1.g00001.1, FANhyb_icon17670117_s.1.g00002.1, FANhyb_icon17694399_o.1.g00001.1, FANhyb_icon17752459_s.1.g00001.1, FANhyb_icon17757681_s.1.g00001.1, FANhyb_icon17760659_s.1.g00001.1, FANhyb_icon17763789_o.1.g00001.1, FANhyb_icon17763789_o.1.g00002.1, FANhyb_icon17773797_s.1.g00001.1, FANhyb_icon17792135_s.1.g00001.1, FANhyb_icon17867807_o.1.g00001.1, FANhyb_icon17901731_s.1.g00001.1, FANhyb_icon17960841_s.1.g00001.1,
FANhyb_icon17961561_o.1.g00001.1, FANhyb_icon17974999_s.1.g00001.1, FANhyb_icon18000275_s.1.g00001.1, FANhyb_icon18016345_s.1.g00001.1, FANhyb_icon18020269_o.1.g00001.1, FANhyb_icon18023333_s.1.g00001.1, FANhyb_icon18058697_s.1.g00001.1, FANhyb_icon18083615_o.1.g00002.1, FANhyb_icon18085341_s.1.g00001.1, FANhyb_icon18089107_o.1.g00001.1, FANhyb_icon18091237_s.1.g00001.1, FANhyb_icon18131411_s.1.g00002.1, FANhyb_icon18132421_s.1.g00001.1, FANhyb_icon18137619_s.1.g00001.1, FANhyb_icon18148175_s.1.g00001.1, FANhyb_icon18156979_o.1.g00001.1, FANhyb_icon18157813_s.1.g00001.1, FANhyb_icon18157815_s.1.g00001.1, FANhyb_icon18160697_o.1.g00001.1, FANhyb_icon18174637_o.1.g00001.1, FANhyb_icon18179649_s.1.g00001.1, FANhyb_icon18181473_s.1.g00001.1, FANhyb_icon18236073_s.1.g00001.1, FANhyb_icon18256847_o.1.g00001.1, FANhyb_icon18257099_o.1.g00001.1,
FANhyb_icon18257557_s.1.g00001.1, FANhyb_icon18259063_s.1.g00001.1, FANhyb_icon18274501_o.1.g00001.1, FANhyb_icon18286403_s.1.g00001.1, FANhyb_icon18295673_s.1.g00001.1, FANhyb_icon18319439_o.1.g00001.1, FANhyb_icon18320607_o.1.g00001.1, FANhyb_icon18330535_s.1.g00001.1, FANhyb_icon18338931_o.1.g00001.1, FANhyb_icon18382681_s.1.g00001.1, FANhyb_icon18385291_s.1.g00001.1, FANhyb_icon18390229_o.1.g00001.1, FANhyb_icon18404751_r.1.g00001.1, FANhyb_icon18426169_o.1.g00001.1, FANhyb_icon18443871_s.1.g00001.1, FANhyb_icon18447373_o.1.g00001.1, FANhyb_icon18452467_s.1.g00001.1, FANhyb_icon18453807_s.1.g00001.1, FANhyb_icon18457633_s.1.g00001.1, FANhyb_icon18464961_o.1.g00001.1, FANhyb_icon18466859_o.1.g00001.1, FANhyb_icon18488037_s.1.g00001.1, FANhyb_icon18501863_s.1.g00002.1, FANhyb_icon18506415_s.1.g00001.1, FANhyb_icon18508075_o.1.g00001.1

Regulon: FANhyb_rscf00000113.1.g00010.1 targets
